Pathway: Autophagy - other - Cyanidioschyzon merolae
KEGG pathway cme04136
Organism: Cyanidioschyzon merolae (Eukaryotes > Plants > Red algae > Bangiophyceae)
Projected from a reference pathway through KEGG orthologs, so not all of it need apply to this organism.
Class: Cellular Processes > Transport and catabolism

Interactions and regulation (reference wiring, genes placed by orthology):
CYME_CMH109C [RAPTOR] binds CYME_CMR018C [MTOR].
CYME_CMR018C [MTOR] binds CYME_CMH260C [MLST8].

Genes:
CYME_CMH109C: raptor [K07204]
CYME_CMR018C: phosphatidylinositol 3-kinase [K07203; EC 2.7.11.1]
CYME_CMH260C: WD-repeat protein [K08266]
CYME_CML332C: protein phosphatase 2a [K04382; EC 3.1.3.16]
